Ligand: Micb
Organism: Rattus norvegicus

Receptors in cell-cell communication lists:
1. Klrk1 (NKG2-D type II integral membrane protein): listed by ConnectomeDB2025; inferred from the human pair; PMID 19329438